Target: Tmprss6
Organism: Mus musculus (translated from human by orthology)
Identifier: Q9DBI0
Protein name: Transmembrane protease serine 6

Regulation collected from pathway and interaction resources:
Col1a1 (Collagen alpha-1(I) chain) acts on Tmprss6 [CellTalkDB, Cellinker, EMBRACE, Fantom5, HPRD, Ramilowski2015, SPIKE, iTALK; PMID 12149247, 16189514]
Fn1 (Fibronectin) acts on Tmprss6 [CellTalkDB, Cellinker, EMBRACE, Fantom5, HPRD, Ramilowski2015, iTALK; PMID 12149247]
Lama1 (Laminin subunit alpha-1) acts on Tmprss6 [CellTalkDB, Cellinker, EMBRACE, Fantom5, HPRD, Ramilowski2015, iTALK; PMID 12149247]